Short day regulated expression of florigens

Organism: Cucumis sativus
Source: Plant Reactome R-CSA-8934108; GO: inflorescence development (GO:0010229)

Inferred computationally, by protein orthology, from the curated rice pathway; names of forms and residue numbers follow that pathway's proteins.

Parent pathway: Inflorescence development

Steps, following the curated links (steps without a link are placed after those that make their inputs):

Reaction 1: Formation of LC2:VIL2 complex
Reaction: Homologues of LC2 + Homologues of VIL2 -> LC2:VIL2
Compartment: nucleoplasm
Where:
  Homologues of LC2 = any of LOC101220456, LOC101222501
  Homologues of VIL2 = any of LOC101218565, LOC101207482
  LC2:VIL2 = complex of Homologues of LC2, Homologues of VIL2

Reaction 2: Expression of LF
Outputs: LOC101207907
Compartment: nucleoplasm
Negative regulators: LC2:VIL2

Reaction 3: Expression of Hd1 under short day photoperiod
Outputs: LOC101219152
Compartment: nucleoplasm
Negative regulators: LOC101207907
Followed by: step 4

Reaction 4: Expression of Ghd8 under short day photoperiod
Outputs: Csa_4G037610
Compartment: nucleoplasm
Activated by: LOC101219152

Reaction 5: Homodimerization of HAF1
Reaction: 2 LOC101203243 -> HAF1 homodimer
Compartment: nucleoplasm
Where:
  HAF1 homodimer = complex of 2 LOC101203243

Reaction 6: Binding of HAF1 to Hd1
Reaction: HAF1 homodimer + LOC101219152 -> Hd1:HAF1
Compartment: nucleoplasm
Enzyme or catalyst: HAF1 homodimer, ubiquitin protein ligase activity
Where:
  Hd1:HAF1 = complex of HAF1 homodimer, LOC101219152

Reaction 7: Ubiquitin mediated degradation of Hd1
Reaction: Hd1:HAF1 -> LOC101219152 {ubiquitinylated lysine}
Compartment: nucleoplasm

Participating genes (8): Csa_4G037610, LOC101203243, LOC101207482, LOC101207907, LOC101218565, LOC101219152, LOC101220456, LOC101222501